A KEGG organism pathway
Organism: Vibrio sinaloensis (Prokaryotes > Bacteria > other Gammaproteobacteria > Vibrio)
Projected from a reference pathway through KEGG orthologs, so not all of it need apply to this organism.
Only part of this genome's gene assignments is listed here.

Genes
  cysE (MTO69_12535): serine O-acetyltransferase [K00640; EC 2.3.1.30]

Name of this pathway: Exopolysaccharide biosynthesis - Vibrio sinaloensis
KEGG pathway vsi00543
Class: Metabolism > Glycan biosynthesis and metabolism
